Organism: Zostera marina
Source: MapMan bin assignment (PLAZA 5.0)

Component VPS23 (1):
Zosma01g38170

Component VPS28 (1):
Zosma04g26580

Component VPS37 (1):
Zosma01g24320

Auxiliary VPS23-interacting component SH3P2 (3):
Zosma01g31190, Zosma05g30410, Zosma03g26250

MapMan bin: Vesicle trafficking > endocytic trafficking > ESCRT-mediated sorting > ESCRT-I complex
Identifier: 22.4.1.1
Parent bin: Vesicle trafficking > endocytic trafficking > ESCRT-mediated sorting
Child terms with annotated genes: Vesicle trafficking > endocytic trafficking > ESCRT-mediated sorting > ESCRT-I complex > component VPS23 (1); Vesicle trafficking > endocytic trafficking > ESCRT-mediated sorting > ESCRT-I complex > component VPS28 (1); Vesicle trafficking > endocytic trafficking > ESCRT-mediated sorting > ESCRT-I complex > component VPS37 (1); Vesicle trafficking > endocytic trafficking > ESCRT-mediated sorting > ESCRT-I complex > auxiliary VPS23-interacting component SH3P2 (3)
